EMBL GEMs Pararhodospirillum photometricum DSM 122: Central Metabolism
Organism: Pararhodospirillum photometricum DSM 122
3 reactions and 5 genes.
The model file names no subsystems; reactions are grouped by the subsystem or pathway that their identifiers have in BiGG, VMH, KEGG or MetaCyc, so a group may be only a fragment of its pathway.

1. Inositol 2-dehydrogenase (INS2D), EC 1.1.1.18
   Myo-Inositol + NAD+ -> H+ + NADH + 2-Inosose  (cytosol)
   Genes: WP_051013778.1

2. Pyruvate synthase (POR)
   CoA + Pyruvate + Ferredoxin (oxidized form 4:2) -> Acetyl-CoA + CO2 + H+ + Ferredoxin (reduced form 4:2)  (cytosol)
   Genes: WP_041797590.1

3. Ribulose-bisphosphate carboxylase (RBPC), EC 4.1.1.39
   CO2 + H2O + D-Ribulose 1,5-bisphosphate -> 2 3-Phospho-D-glycerate + 2 H+  (cytosol)
   Genes: WP_014416419.1 or (WP_014413803.1 and WP_014413804.1)